Proteus appendicitidis HZ0627

Carbohydrate-active enzymes of this genome, by CAZy family (locus or protein name [GenBank protein]).
Taxonomy ID: 3034648
Lineage: cellular organisms; Bacteria; Pseudomonadati; Pseudomonadota; Gammaproteobacteria; Enterobacterales; Morganellaceae; Proteus
Glycoside Hydrolases (GH) in 25 proteins; GlycosylTransferases (GT) in 38 proteins; Polysaccharide Lyases (PL) in 2 proteins; Carbohydrate Esterases (CE) in 3 proteins; Auxiliary Activitys (AA) in 1 proteins; Carbohydrate-Binding Modules (CBM) in 5 proteins

GH3
  QQS39_07025 (NagZ) [WIV89751.1]
GH4
  QQS39_02380 [WIV88875.1]
  QQS39_15465 [WIV87836.1]
  QQS39_17950 [WIV88312.1]
GH8
  QQS39_18505 [WIV88415.1]
GH13
  QQS39_17320 [WIV88188.1]
GH23
  QQS39_07690 [WIV89875.1]
  QQS39_04615 (MltC) [WIV89307.1]
  QQS39_03125 (SltY) [WIV89019.1]
  QQS39_13120 (MltF) [WIV87400.1]
GH23+CBM50+CBM50
  QQS39_04300 (MltD) [WIV89246.1]
GH24
  QQS39_07415 [WIV89822.1]
  QQS39_07230 [WIV89791.1]
GH32
  QQS39_09420 [WIV90202.1]
  QQS39_14685 [WIV87698.1]
GH33
  QQS39_17830 [WIV88289.1]
GH73
  QQS39_11865 (FlgJ) [WIV87174.1]
GH102
  QQS39_15210 (MltA) [WIV87792.1]
GH103
  QQS39_09970 [WIV86816.1]
GH105
  QQS39_14110 [WIV87590.1]
GH154
  QQS39_14175 [WIV87603.1]
GHnc
  QQS39_16445 [WIV88022.1]
  QQS39_06985 (MltG) [WIV89743.1]
GT2
  QQS39_07775 (ArnC) [WIV89891.1]
  QQS39_13975 (BcsA) [WIV90304.1]
  QQS39_16070 [WIV87949.1]
  QQS39_18475 (BcsA) [WIV88409.1]
  QQS39_00140 [WIV88470.1]
GT4
  QQS39_00120 [WIV90331.1]
  QQS39_00105 [WIV88464.1]
  QQS39_00250 [WIV88492.1]
  QQS39_00115 [WIV88466.1]
  QQS39_00150 [WIV88472.1]
  QQS39_00260 [WIV88494.1]
  QQS39_00515 [WIV88544.1]
  QQS39_00155 [WIV88473.1]
GT5
  QQS39_09340 (GlgA) [WIV90186.1]
GT9
  QQS39_00175 (RfaC) [WIV88477.1]
  QQS39_10820 [WIV86977.1]
  QQS39_00160 (RfaQ) [WIV88474.1]
  QQS39_00170 [WIV88476.1]
  QQS39_00180 (RfaF) [WIV88478.1]
GT19
  QQS39_15045 (LpxB) [WIV87761.1]
GT25
  QQS39_00510 [WIV88543.1]
GT26
  QQS39_01205 (WecG) [WIV88663.1]
GT28
  QQS39_13845 (MurG) [WIV87539.1]
GT30
  QQS39_00145 (WaaA) [WIV88471.1]
GT35
  QQS39_09345 (GlgP) [WIV90187.1]
GT51
  QQS39_02935 (MtgA) [WIV88982.1]
  QQS39_04210 (MrcB) [WIV89228.1]
  QQS39_14790 (PbpC) [WIV87718.1]
  QQS39_18220 (MrcA) [WIV88363.1]
  QQS39_13000 (PbpC) [WIV87376.1]
GT56
  QQS39_01195 [WIV88661.1]
GT83
  QQS39_04545 (ArnT) [WIV89294.1]
  QQS39_07790 (ArnT) [WIV89894.1]
GT119
  QQS39_05175 (MrdB) [WIV89405.1]
  QQS39_13850 (FtsW) [WIV87540.1]
GT120
  QQS39_01200 (WzyE) [WIV88662.1]
GT121
  QQS39_00125 (RfaL) [WIV88467.1]
GTnc
  QQS39_00110 [WIV88465.1]
PL8
  QQS39_14100 [WIV87588.1]
  QQS39_14105 [WIV87589.1]
CE9
  QQS39_05345 (NagA) [WIV89431.1]
  QQS39_14125 (NagA) [WIV87593.1]
CE11
  QQS39_13815 (LpxC) [WIV90303.1]
AA10
  QQS39_16385 [WIV88010.1]
CBM48+GH13
  QQS39_09330 (GlgX) [WIV90184.1]
  QQS39_09325 (GlgB) [WIV90183.1]
CBM50
  QQS39_14845 (NlpD) [WIV87727.1]
  QQS39_10055 (MepM) [WIV86832.1]